Organism: Setaria viridis
Source: MapMan bin assignment (PLAZA 5.0)

Genes assigned to this bin (1):
- LOC117837258 (mitochondrial import inner membrane translocase subunit TIM22-4)

MapMan bin: Protein translocation > mitochondrion > inner mitochondrion membrane TIM22 insertion system > component Tim22
Identifier: 23.2.4.1
Parent bin: Protein translocation > mitochondrion > inner mitochondrion membrane TIM22 insertion system
